A KEGG organism pathway
Organism: Sebaldella termitidis (Prokaryotes > Bacteria > Fusobacteriota > Sebaldella)
Genes are placed on KEGG's reference pathway by orthology. The organism may not use every step.

## Reaction sequence 1
1. L-Glutamate => L-Glutamyl 5-phosphate. ATP + L-Glutamate <=> ADP + L-Glutamyl 5-phosphate (R00239, EC 2.7.2.11). Catalysed by glutamate 5-kinase: Sterm_2805, Sterm_3034.
2. L-Glutamyl 5-phosphate => L-Glutamate 5-semialdehyde. L-Glutamate 5-semialdehyde + Orthophosphate + NADP+ <=> L-Glutamyl 5-phosphate + NADPH + H+ (R03313, EC 1.2.1.41). Catalysed by glutamate-5-semialdehyde dehydrogenase: Sterm_2804.
3. L-Glutamate 5-semialdehyde <=> (S)-1-Pyrroline-5-carboxylate. L-Glutamate 5-semialdehyde <=> (S)-1-Pyrroline-5-carboxylate + H2O (R03314). Non-enzymatic.
4. (S)-1-Pyrroline-5-carboxylate <=> L-Proline. L-Proline + NADP+ <=> (S)-1-Pyrroline-5-carboxylate + NADPH + H+ (R01251, EC 1.5.1.2). Catalysed by pyrroline-5-carboxylate reductase: Sterm_2788.

## Further reactions
* (S)-1-Pyrroline-5-carboxylate <=> L-Proline. L-Proline + NAD+ <=> (S)-1-Pyrroline-5-carboxylate + NADH + H+ (R01248, EC 1.5.1.2). Catalysed by pyrroline-5-carboxylate reductase: Sterm_2788.
* Agmatine => N-Carbamoylputrescine. Agmatine + H2O <=> N-Carbamoylputrescine + Ammonia (R01416, EC 3.5.3.12). Catalysed by agmatine deiminase: Sterm_3445.
* Creatinine <=> Creatine. Creatinine + H2O <=> Creatine (R01884, EC 3.5.2.10). Catalysed by creatinine amidohydrolase: Sterm_2487, Sterm_3192.
* Creatinine => N-Methylhydantoin. Creatinine + H2O <=> N-Methylhydantoin + Ammonia (R02922, EC 3.5.4.21). Catalysed by cytosine/creatinine deaminase: Sterm_0789.
* L-1-Pyrroline-3-hydroxy-5-carboxylate => Hydroxyproline. Hydroxyproline + NAD+ <=> L-1-Pyrroline-3-hydroxy-5-carboxylate + NADH + H+ (R03291, EC 1.5.1.2). Catalysed by pyrroline-5-carboxylate reductase: Sterm_2788.
* L-1-Pyrroline-3-hydroxy-5-carboxylate => Hydroxyproline. Hydroxyproline + NADP+ <=> L-1-Pyrroline-3-hydroxy-5-carboxylate + NADPH + H+ (R03293, EC 1.5.1.2). Catalysed by pyrroline-5-carboxylate reductase: Sterm_2788.
* L-erythro-4-Hydroxyglutamate => (4R)-4-Hydroxy-2-oxoglutarate. L-erythro-4-Hydroxyglutamate + 2-Oxoglutarate <=> (4R)-4-Hydroxy-2-oxoglutarate + L-Glutamate (R05052, EC 2.6.1.1). Catalysed by aspartate aminotransferase: Sterm_2238.

This pathway is Arginine and proline metabolism - Sebaldella termitidis.
KEGG pathway str00330
Class: Metabolism > Amino acid metabolism

## Modules complete in this genome
* Proline biosynthesis, glutamate => proline (M00015)
